A KEGG organism pathway
Organism: Lucilia sericata (common green bottle fly) (Eukaryotes > Animals > Insects > Diptera)
Projected from a reference pathway through KEGG orthologs, so not all of it need apply to this organism.

## Genes
RpII140 (119605462): DNA-directed RNA polymerase II subunit RPB2 [K03010; EC 2.7.7.6]
RpII215 (119610908): DNA-directed RNA polymerase II subunit RPB1 [K03006; EC 2.7.7.6]
RpII33 (119600157): DNA-directed RNA polymerase II subunit RPB3 [K03011]
Rpb11 (119602783): DNA-directed RNA polymerase II subunit RPB11 [K03008]
119606970: DNA-directed RNA polymerase II subunit Rpb4 isoform X1 [K03012]
Rpb7 (119607791): DNA-directed RNA polymerase II subunit RPB7 [K03015]
119605205: DNA-directed RNA polymerase II subunit RPB9 [K03017]
119614120: DNA-directed RNA polymerase II subunit RPB9 [K03017]
Polr2M (119610294): DNA-directed RNA polymerase II subunit GRINL1A [K21987]
RpIII128 (119615980): DNA-directed RNA polymerase III subunit RPC2 [K03021; EC 2.7.7.6]
119602345: DNA-directed RNA polymerase III subunit RPC1-like [K03018; EC 2.7.7.6]
119615201: DNA-directed RNA polymerase III subunit RPC1-like [K03018; EC 2.7.7.6]
l(2)37Cg (119600161): probable DNA-directed RNA polymerases I and III subunit RPAC2 [K03020]
Polr1C (119610457): DNA-directed RNA polymerases I and III subunit RPAC1 [K03027]
Polr3C (119609023): DNA-directed RNA polymerase III subunit RPC3 [K03023]
RpIIIC53 (119606510): uncharacterized protein LOC119606510 isoform X1 [K03026]
Polr3E (119608447): DNA-directed RNA polymerase III subunit RPC5 isoform X1 [K14721]
Polr3F (119608331): probable DNA-directed RNA polymerase III subunit RPC6 [K03025]
Polr3G (119610716): DNA-directed RNA polymerase III subunit RPC7 [K03024]
Polr3H (119609316): DNA-directed RNA polymerase III subunit RPC8 isoform X1 [K03022]
Polr3I (119601855): DNA-directed RNA polymerase III subunit RPC9 isoform X1 [K25304]
Polr3K (119607765): DNA-directed RNA polymerase III subunit RPC10 [K03019]
RpI135 (119605632): DNA-directed RNA polymerase I subunit RPA2 [K03002; EC 2.7.7.6]
RpI1 (119614273): DNA-directed RNA polymerase I subunit RPA1 [K02999; EC 2.7.7.6]
RpI12 (119603097): DNA-directed RNA polymerase I subunit RPA12 [K03000]
Polr1F (119606721): DNA-directed RNA polymerase I subunit RPA43 [K03004]
Polr1E (119603441): DNA-directed RNA polymerase I subunit rpa49 [K03005]
Rpb5 (119601729): DNA-directed RNA polymerases I, II, and III subunit RPABC1 [K03013]
RpII18 (119605374): DNA-directed RNA polymerases I, II, and III subunit RPABC2 [K03014]
Rpb8 (119605142): DNA-directed RNA polymerases I, II, and III subunit RPABC3 [K03016]
Rpb12 (119611532): DNA-directed RNA polymerases I, II, and III subunit RPABC4 [K03009]
Rpb10 (119600280): DNA-directed RNA polymerases I, II, and III subunit RPABC5 [K03007]

The pathway described above: RNA polymerase - Lucilia sericata (common green bottle fly)
KEGG pathway lsq03020
Class: Genetic Information Processing > Transcription
